Protein homeostasis > ubiquitin-proteasome system > ubiquitin-fold protein conjugation > Cullin-based ubiquitylation complexes > CUL3-BTB E3 ubiquitin ligase complexes > BTB/POZ substrate adaptor activities > substrate adaptor (NCL/NCH)
Lotus japonicus, MapMan bin assignment (MapMan store resource 543)

Identifier: 19.2.2.8.2.2.9
Parent bin: Protein homeostasis > ubiquitin-proteasome system > ubiquitin-fold protein conjugation > Cullin-based ubiquitylation complexes > CUL3-BTB E3 ubiquitin ligase complexes > BTB/POZ substrate adaptor activities

Genes assigned to this bin (2):
- lotjagi2g1v0407300
- lotjagi4g1v0096900
